Biotin metabolism in Lactobacillus brevis KB290
Subsystem of AGORA2 Lactobacillus brevis KB290, a genome-scale metabolic model of Lactobacillus brevis KB290, version 2.01. It holds 3 reactions and 7 genes.
Reactions are grouped by the subsystem they have in other AGORA2 strains.

reaction | equation | compartment | EC | gene rule | PMID
Biotin-amide amidohydrolase | Biotin amide + H2O ⇌ Biotin + Ammonium | cytoplasm | - | LVISKB_RS11715 or LVISKB_RS00905 or LVISKB_RS05520 or WP_051053398.1 or LVISKB_RS01225 | -
biotin-carboxyl-carrier-protein:carbon-dioxide ligase (ADP-forming) | Holocarboxylase (biotin covalent bound to Lys residue of apoC) + ATP + Bicarbonate → ADP + Carboxybiotin-carboxyl-carrier protein + H+ + phosphate | cytoplasm | - | unknown gene and LVISKB_RS05215 and LVISKB_RS05205 and unknown gene | -
Biotinidase (Biotin) | Biocytin + H2O → Biotin + L-lysine | cytoplasm | 3.5.1.12 | LVISKB_RS11715 or LVISKB_RS00905 or WP_051053398.1 or LVISKB_RS05520 or LVISKB_RS01225 | -

Genes: LVISKB_RS11715, LVISKB_RS00905, LVISKB_RS05520, WP_051053398.1, LVISKB_RS01225, LVISKB_RS05215, LVISKB_RS05205